L-proline biosynthesis in Sphingopyxis fribergensis

Class: Amino-acid biosynthesis. Proteins placed by automatic annotation (unreviewed entries).

Sub-pathway: L-glutamate 5-semialdehyde from L-glutamate
Step 1 of 2: glutamate 5-kinase (EC 2.7.2.11). Genes: proB (SKP52_03395, A0A0A7PEI1)
  L-glutamate + ATP = L-glutamyl 5-phosphate + ADP [RHEA:14877]
Step 2 of 2: glutamate-5-semialdehyde dehydrogenase (EC 1.2.1.41). Genes: proA (SKP52_17060, A0A0A7PM49)
  L-glutamate 5-semialdehyde + phosphate + NADP(+) = L-glutamyl 5-phosphate + NADPH + H(+) [RHEA:19541]

Sub-pathway: L-proline from L-glutamate 5-semialdehyde
Step 1 of 1: pyrroline-5-carboxylate reductase (EC 1.5.1.2). Genes: proC (SKP52_03820, A0A0A7PET8)
  L-proline + NADP(+) = (S)-1-pyrroline-5-carboxylate + NADPH + 2 H(+) [RHEA:14109]
  L-proline + NAD(+) = (S)-1-pyrroline-5-carboxylate + NADH + 2 H(+) [RHEA:14105]
